Butanoate metabolism - Rubrobacter tropicus
KEGG pathway rub00650
Organism: Rubrobacter tropicus (Prokaryotes > Bacteria > Actinomycetota > Rubrobacter)
Genes are placed on KEGG's reference pathway by orthology. The organism may not use every step.
Class: Metabolism > Carbohydrate metabolism

[GABA (gamma-Aminobutyrate) shunt (module M00027, partly present)]
1. L-Glutamate => 4-Aminobutanoate. Reaction R00261. No gene is listed for this step.
2. 4-Aminobutanoate <=> Succinate semialdehyde. 4-Aminobutanoate + 2-Oxoglutarate <=> Succinate semialdehyde + L-Glutamate (R01648, EC 2.6.1.19). Catalysed by 4-aminobutyrate aminotransferase: GBA63_00515; 4-aminobutyrate aminotransferase / (S)-3-amino-2-methylpropionate transaminase / 5-aminovalerate transaminase: gabT (GBA63_16310).
3. Succinate semialdehyde => Succinate. Succinate semialdehyde + NAD+ + H2O <=> Succinate + NADH + H+ (R00713, EC 1.2.1.16). Catalysed by succinate-semialdehyde dehydrogenase / glutarate-semialdehyde dehydrogenase: GBA63_16315, GBA63_21450. Alternatively: Succinate semialdehyde + NADP+ + H2O <=> Succinate + NADPH + H+ (R00714, EC 1.2.1.16, 1.2.1.79). Catalysed by succinate-semialdehyde dehydrogenase / glutarate-semialdehyde dehydrogenase: GBA63_16315, GBA63_21450.

[Ketone body biosynthesis, acetyl-CoA => acetoacetate/3-hydroxybutyrate/acetone (module M00088, partly present)]
1. Acetyl-CoA <=> Acetoacetyl-CoA. 2 Acetyl-CoA <=> CoA + Acetoacetyl-CoA (R00238, EC 2.3.1.9). Catalysed by acetyl-CoA C-acetyltransferase: GBA63_03570, GBA63_04525.
2. Acetoacetyl-CoA + Acetyl-CoA => (S)-3-Hydroxy-3-methylglutaryl-CoA. Reaction R01978. No gene is listed for this step.
3. (S)-3-Hydroxy-3-methylglutaryl-CoA => Acetoacetate + Acetyl-CoA. (S)-3-Hydroxy-3-methylglutaryl-CoA <=> Acetyl-CoA + Acetoacetate (R01360, EC 4.1.3.4). Catalysed by hydroxymethylglutaryl-CoA lyase: GBA63_11815.
4. Acetoacetate <=> (R)-3-Hydroxybutanoate. (R)-3-Hydroxybutanoate + NAD+ <=> Acetoacetate + NADH + H+ (R01361, EC 1.1.1.30). Catalysed by 3-hydroxybutyrate dehydrogenase: GBA63_04980.
5. From the product of step 3: Acetoacetate => Acetone. Reaction R01366. No gene is listed for this step.

[Further reactions]
  Acetoacetate => Acetoacetyl-CoA. ATP + Acetoacetate + CoA <=> AMP + Diphosphate + Acetoacetyl-CoA (R01357, EC 6.2.1.16). Catalysed by acetoacetyl-CoA synthetase: GBA63_04985.
  Propan-2-ol <=> Acetone. Propan-2-ol + NAD+ <=> Acetone + NADH + H+ (R10703, EC 1.1.1.-). Catalysed by alcohol dehydrogenase: GBA63_12405; NAD+-dependent secondary alcohol dehydrogenase Adh1: GBA63_12460.
  Succinate <=> Fumarate. Quinone + Succinate <=> Hydroquinone + Fumarate (R02164, EC 1.3.5.1). Catalysed by succinate dehydrogenase flavoprotein subunit: GBA63_00070; succinate dehydrogenase iron-sulfur subunit: GBA63_00075.
  (R)-Malate <=> Pyruvate. (R)-Malate + NAD+ <=> Pyruvate + CO2 + NADH + H+ (R00215, EC 1.1.1.83). Catalysed by tartrate dehydrogenase/decarboxylase / D-malate dehydrogenase: GBA63_08775.
  Pyruvate => (S)-2-Acetolactate. (S)-2-Acetolactate + CO2 <=> 2 Pyruvate (R00226, EC 2.2.1.6). Catalysed by acetolactate synthase I/II/III large subunit: GBA63_11955, ilvB (GBA63_17445).
  (S)-2-Acetolactate => (R)-Acetoin. (S)-2-Acetolactate <=> (R)-Acetoin + CO2 (R02948, EC 4.1.1.5). Catalysed by acetolactate decarboxylase: budA (GBA63_11960).
  (R)-Acetoin <=> (R,R)-Butane-2,3-diol. (R,R)-Butane-2,3-diol + NAD+ <=> (R)-Acetoin + NADH + H+ (R02946, EC 1.1.1.4). Catalysed by (R,R)-butanediol dehydrogenase / meso-butanediol dehydrogenase / diacetyl reductase: GBA63_17095.
  Diacetyl => (R)-Acetoin. (R)-Acetoin + NAD+ <=> Diacetyl + NADH + H+ (R02855, EC 1.1.1.303). Catalysed by (R,R)-butanediol dehydrogenase / meso-butanediol dehydrogenase / diacetyl reductase: GBA63_17095.
  Crotonoyl-CoA <=> (S)-3-Hydroxybutanoyl-CoA. (S)-3-Hydroxybutanoyl-CoA <=> Crotonoyl-CoA + H2O (R03026, EC 4.2.1.150). Catalysed by short-chain-enoyl-CoA hydratase: GBA63_04755.
  (S)-3-Hydroxybutanoyl-CoA <=> Acetoacetyl-CoA. (S)-3-Hydroxybutanoyl-CoA + NAD+ <=> Acetoacetyl-CoA + NADH + H+ (R01975, EC 1.1.1.35). Catalysed by 3-hydroxyacyl-CoA dehydrogenase: GBA63_13505.
  (S)-3-Hydroxybutanoyl-CoA <=> Acetoacetyl-CoA. (S)-3-Hydroxybutanoyl-CoA + NADP+ <=> Acetoacetyl-CoA + NADPH + H+ (R01976, EC 1.1.1.157). Catalysed by 3-hydroxybutyryl-CoA dehydrogenase: GBA63_04625, GBA63_05015.
  (R)-3-Hydroxybutanoyl-CoA <=> Acetoacetyl-CoA. (R)-3-Hydroxybutanoyl-CoA + NADP+ <=> Acetoacetyl-CoA + NADPH + H+ (R01977, EC 1.1.1.36). Catalysed by acetoacetyl-CoA reductase: GBA63_04505.
  (R)-3-Hydroxybutanoyl-CoA <=> Poly-beta-hydroxybutyrate. n (R)-3-Hydroxybutanoyl-CoA <=> Poly-beta-hydroxybutyrate + n CoA (R04254, EC 2.3.1.304). Catalysed by poly[(R)-3-hydroxyalkanoate] polymerase subunit PhaC: GBA63_01725, phaC (GBA63_04560), phaC (GBA63_04605), GBA63_13915.
  2-Hydroxyglutarate <=> 2-Hydroxyglutaryl-CoA. Acetyl-CoA + 2-Hydroxyglutarate <=> Acetate + 2-Hydroxyglutaryl-CoA (R04000, EC 2.8.3.12). Catalysed by glutaconate CoA-transferase, subunit B: GBA63_17960.
  Glutaconyl-1-CoA => Crotonoyl-CoA. Glutaconyl-1-CoA <=> Crotonoyl-CoA + CO2 (R03028, EC 1.3.8.6, 7.2.4.5). Catalysed by glutaconyl-CoA/methylmalonyl-CoA decarboxylase subunit gamma: GBA63_04275.
  meso-2,3-Butanediol <=> (S)-Acetoin. meso-2,3-Butanediol + NAD+ <=> (S)-Acetoin + NADH + H+ (R10504, EC 1.1.1.-). Catalysed by (R,R)-butanediol dehydrogenase / meso-butanediol dehydrogenase / diacetyl reductase: GBA63_17095.
  Propane => Propan-2-ol. Propane + NADH + H+ + Oxygen <=> Propan-2-ol + NAD+ + H2O (R10702, EC 1.14.13.227). Catalysed by propane 2-monooxygenase large subunit: GBA63_12420; propane 2-monooxygenase small subunit: GBA63_12430; propane monooxygenase reductase component: GBA63_12425; propane monooxygenase coupling protein: GBA63_12435.

[Other genes on the map]
  GBA63_17965: CoA transferase subunit
